# Mucin type O-glycan biosynthesis - Hyaena hyaena (striped hyena)
KEGG pathway hhv00512
Organism: Hyaena hyaena (striped hyena) (Eukaryotes > Animals > Mammals > Carnivora)
Projected from a reference pathway through KEGG orthologs, so not all of it need apply to this organism.
Class: Metabolism > Glycan biosynthesis and metabolism

O-glycans are a class of glycans that modify serine or threonine residues of proteins. Biosynthesis of O-glycans starts from the transfer of N-acetylgalactosamine (GalNAc) to serine or threonine. The first GalNAc may be extended with sugars including galactose, N-acetylglucosamine, fucose, or sialic acid, but not mannose, glucose, or xylose. Depending on the sugars added, there are four common O-glycan core structures, cores 1 through 4, and an additional four, cores 5 though 8. Mucins are highly O-glycosylated glycoproteins ubiquitous in mucous secretions on cell surfaces and in body fluids. Mucin O-glycans can be branched, and many sugars or groups of sugars are antigenic. Important modifications of mucin O-glycans include O-acetylation of sialic acid and O-sulfation of galactose and N-acetylglucosamine.

O-glycan biosynthesis, mucin type core (module M00056, complete in this genome):
Step 1: [Protein]-L-serine + UDP-N-acetyl-D-galactosamine => Tn antigen. UDP-N-acetyl-D-galactosamine + [Protein]-L-serine <=> UDP + Tn antigen (R05907, EC 2.4.1.41). Catalysed by polypeptide N-acetylgalactosaminyltransferase: GALNT9 (120223270), 120223708, GALNT11 (120230904), GALNTL5 (120230905), GALNT12 (120233539), GALNT5 (120235294), GALNT17 (120235686), GALNT14 (120235913), GALNT1 (120236254), 120237073, GALNT16 (120237446), GALNT18 (120237537), GALNT2 (120237813), GALNT6 (120237937), GALNT3 (120238325), GALNTL6 (120239118), GALNT7 (120239124), GALNT15 (120244198), GALNT8 (120247731), GALNT10 (120248990).
Step 2: Tn antigen => Thomsen-Friedenreich antigen. UDP-D-galactose + Tn antigen <=> UDP + Thomsen-Friedenreich antigen (R05908, EC 2.4.1.122). Catalysed by glycoprotein-N-acetylgalactosamine 3-beta-galactosyltransferase: C1GALT1 (120234409); C1GALT1-specific chaperone 1: C1GALT1C1 (120223379), C1GALT1C1L (120232011).
Step 3: Thomsen-Friedenreich antigen => (Gal)1 (GalNAc)1 (GlcNAc)1 (Ser/Thr)1. UDP-N-acetyl-D-glucosamine + Thomsen-Friedenreich antigen <=> UDP + G00025 (R05912, EC 2.4.1.102). Catalysed by beta-1,3-galactosyl-O-glycosyl-glycoprotein beta-1,6-N-acetylglucosaminyltransferase: 120225185, GCNT1 (120238445); N-acetylglucosaminyltransferase 3, mucin type: GCNT3 (120230869); beta-1,6-N-acetylglucosaminyltransferase 4: GCNT4 (120238395).
Step 4: From the product of step 1: Tn antigen => (GalNAc)1 (GlcNAc)1 (Ser/Thr)1. UDP-N-acetyl-D-glucosamine + Tn antigen <=> UDP + G00028 (R05909, EC 2.4.1.147). Catalysed by acetylgalactosaminyl-O-glycosyl-glycoprotein beta-1,3-N-acetylglucosaminyltransferase: B3GNT6 (120229600).
Step 5: (GalNAc)1 (GlcNAc)1 (Ser/Thr)1 => (GalNAc)1 (GlcNAc)2 (Ser/Thr)1. UDP-N-acetyl-D-glucosamine + G00028 <=> UDP + G00029 (R05915, EC 2.4.1.148). Catalysed by N-acetylglucosaminyltransferase 3, mucin type: GCNT3.
Step 6: From the product of step 1: Tn antigen => (GalNAc)1 (GlcNAc)1 (Ser/Thr)1. UDP-N-acetyl-D-glucosamine + Tn antigen <=> UDP + G00031 (R05910, EC 2.4.1.102). Catalysed by beta-1,3-galactosyl-O-glycosyl-glycoprotein beta-1,6-N-acetylglucosaminyltransferase: 120225185, GCNT1.

Further reactions:
  Tn antigen => Sialyl-Tn antigen. CMP-N-acetylneuraminate + Tn antigen <=> CMP + Sialyl-Tn antigen (R05911, EC 2.4.3.3). Catalysed by alpha-N-acetylgalactosaminide alpha-2,6-sialyltransferase (sialyltransferase 7A): ST6GALNAC1 (120228285).
  Thomsen-Friedenreich antigen => Sialyl T antigen. CMP-N-acetylneuraminate + Thomsen-Friedenreich antigen <=> CMP + Sialyl T antigen (R05913, EC 2.4.3.4). Catalysed by beta-galactoside alpha-2,3-sialyltransferase (sialyltransferase 4A): ST3GAL1 (120237048); beta-galactoside alpha-2,3-sialyltransferase (sialyltransferase 4B): ST3GAL2 (120225269).
  Sialyl T antigen => (Gal)1 (GalNAc)1 (Neu5Ac)2 (Ser/Thr)1. CMP-N-acetylneuraminate + Sialyl T antigen <=> CMP + G00027 (R05914, EC 2.4.3.3, 2.4.3.7). Catalysed by N-acetylgalactosaminide alpha-2,6-sialyltransferase (sialyltransferase 7C): ST6GALNAC3 (120226552); N-acetylgalactosaminide alpha-2,6-sialyltransferase (sialyltransferase 7D): ST6GALNAC4 (120230099); alpha-N-acetylgalactosaminide alpha-2,6-sialyltransferase (sialyltransferase 7A): ST6GALNAC1; alpha-N-acetylgalactosaminide alpha-2,6-sialyltransferase (sialyltransferase 7B): ST6GALNAC2 (120228158).
  Thomsen-Friedenreich antigen => (Gal)1 (GalNAc)1 (Neu5Ac)1 (Ser/Thr)1. CMP-N-acetylneuraminate + Thomsen-Friedenreich antigen <=> CMP + G10794 (R12704, EC 2.4.3.3). Catalysed by alpha-N-acetylgalactosaminide alpha-2,6-sialyltransferase (sialyltransferase 7A): ST6GALNAC1; alpha-N-acetylgalactosaminide alpha-2,6-sialyltransferase (sialyltransferase 7B): ST6GALNAC2.
  Thomsen-Friedenreich antigen => (Gal)1 (GalNAc)1 (GlcNAc)1 (Ser/Thr)1. UDP-N-acetyl-D-glucosamine + Thomsen-Friedenreich antigen <=> UDP + G13153 (R12705). Catalysed by beta-1,3-N-acetylglucosaminyltransferase 3: B3GNT3 (120239150).
  (GalNAc)1 (GlcNAc)1 (Ser/Thr)1 => (Gal)1 (GalNAc)1 (GlcNAc)1 (Ser/Thr)1. UDP-D-galactose + G00031 <=> UDP + G00032 (R07628, EC 2.4.1.-). Catalysed by beta-1,4-galactosyltransferase 5: B4GALT5 (120230436).

Modules complete in this genome:
  O-glycan biosynthesis, mucin type core (M00056)
